Organism: Solanum lycopersicum
Source: MapMan bin assignment (MapMan store resource 539)

Genes assigned to this bin (3):
- LOC101244374 (eukaryotic translation initiation factor 2 subunit gamma)
- LOC101256915 (eukaryotic translation initiation factor 2 subunit gamma-like)
- LOC101262400 (eukaryotic translation initiation factor 2 subunit gamma)

MapMan bin: Protein biosynthesis > translation initiation > Pre-Initiation Complex (PIC) module > eIF2 Met-tRNA binding factor activity > eIF2 Met-tRNA binding factor complex > component eIF2-gamma
Identifier: 17.3.1.2.1.3
Parent bin: Protein biosynthesis > translation initiation > Pre-Initiation Complex (PIC) module > eIF2 Met-tRNA binding factor activity > eIF2 Met-tRNA binding factor complex
